GDP-mannose biosynthesis in Ectocarpus fasciculatus
Subsystem of 16bestgem Ectocarpus fasciculatus MALE, a genome-scale metabolic model of Ectocarpus fasciculatus. It holds 3 reactions and 9 genes.

1. beta-D-Glucose 6-phosphate ketol-isomerase (PGLUCISOM-RXN)
   α-D-glucose 6-phosphate <=> β-D-fructofuranose 6-phosphate  (cytosol)
   Genes: (E_fasciculatus_M_contig260_8786_1) or (E_fasciculatus_M_contig194_6093_1) or (E_fasciculatus_M_contig253_8492_1)

2. D-mannose-6-phosphate aldose-ketose-isomerase (MANNPISOM-RXN)
   D-mannopyranose 6-phosphate <=> β-D-fructofuranose 6-phosphate  (cytosol)
   Genes: (E_fasciculatus_M_contig83_18005_1) or (E_fasciculatus_M_contig111_1499_1) or (E_fasciculatus_M_contig40_12522_1) or (E_fasciculatus_M_contig22_7325_1) or (E_fasciculatus_M_contig22_7327_1) or (E_fasciculatus_M_contig22_7327_1 and E_fasciculatus_M_contig111_1499_1 and E_fasciculatus_M_contig83_18005_1 and E_fasciculatus_M_contig22_7325_1) or (E_fasciculatus_M_contig253_8492_1)

3. D-Mannose 6-phosphate 1,6-phosphomutase (PHOSMANMUT-RXN)
   α-D-mannose 1-phosphate <=> D-mannopyranose 6-phosphate  (cytosol)
   Genes: E_fasciculatus_M_contig60_15506_1